L-serine biosynthesis in Acuticoccus sediminis

Class: Amino-acid biosynthesis. Proteins placed by automatic annotation (unreviewed entries).

Sub-pathway: L-serine from 3-phospho-D-glycerate
Step 1 of 3: phosphoglycerate dehydrogenase (EC 1.1.1.95); 2-oxoglutarate reductase (EC 1.1.1.399). Genes: DLJ53_05540 (A0A8B2P7C9)
  (2R)-3-phosphoglycerate + NAD(+) = 3-phosphooxypyruvate + NADH + H(+) [RHEA:12641]
  (R)-2-hydroxyglutarate + NAD(+) = 2-oxoglutarate + NADH + H(+) [RHEA:49612]
Step 2 of 3: phosphoserine transaminase (EC 2.6.1.52). Genes: DLJ53_05545 (A0A8B2NX36)
  O-phospho-L-serine + 2-oxoglutarate = 3-phosphooxypyruvate + L-glutamate [RHEA:14329]
Step 3 of 3: phosphoserine phosphatase (EC 3.1.3.3). Genes: serB (DLJ53_23490, A0A8B2NTK7)
  O-phospho-D-serine + H2O = D-serine + phosphate [RHEA:24873]
  O-phospho-L-serine + H2O = L-serine + phosphate [RHEA:21208]
